One subsystem of AGORA2 Vibrio sinaloensis DSM 21326, a genome-scale metabolic model of Vibrio sinaloensis DSM 21326, version 2.01: 3 reactions.

1. Glycerone Phosphate Phosphohydrolase (Fostamatinib), periplasmatic
   O2 [periplasm] + R788 (Fostamatinib) [periplasm] -> CO2 [periplasm] + H+ [cytosol] + phosphate [cytosol] + R406 [periplasm]

2. B-Galactosidase (Lactulose), Extracellular, periplasmatic
   H2O + Lactulose -> D-Fructose + D-Galactose  (periplasm)

3. NAD(P) transhydrogenase, periplasmatic, EC 1.6.1.1
   2 H+ [periplasm] + NADH [cytosol] + NADP+ [cytosol] -> 2 H+ [cytosol] + NAD+ [cytosol] + NADPH [cytosol]

Subsystem: Drug metabolism